A KEGG organism pathway
Organism: Manis javanica (Malayan pangolin) (Eukaryotes > Animals > Mammals > Pholidota)
The steps and any description are KEGG's general ones. This genome's genes are matched to them by orthology.

Interactions and regulation (reference wiring, genes placed by orthology):
* 108388563 [MHC1] group (108388563 [MHC1], 108390694 [MHC1], 108391347 [MHC1], 108391351 [MHC1], 108399725 [MHC1]) activates 108400760 [TRBV].
* CD80/CD86 activates CD28.
* 108384187 [MHC2] group (108384187 [MHC2], 108384189 [MHC2], 108384190 [MHC2], 108396370 [MHC2], 108396399 [MHC2], 108396410 [MHC2], 108401011 [MHC2], 108410362 [MHC2], 108410363 [MHC2]) activates 108400760 [TRBV].
* CD40LG activates CD40.

Genes:
* 108392608: granzyme B-like [K01353; EC 3.4.21.79]
* TNF (108397877): tumor necrosis factor [K03156]
* CD40 (108392900): tumor necrosis factor receptor superfamily member 5 isoform X3 [K03160]
* CD40LG (108410086): CD40 ligand [K03161]
* FASLG (108401438): tumor necrosis factor ligand superfamily member 6 [K04389]
* IFNG (108384008): interferon gamma [K04687]
* IL12A (108409113): interleukin-12 subunit alpha [K05406]
* CD80 (108392246): T-lymphocyte activation antigen CD80 isoform X3 [K05412]
* CD86 (108407381): T-lymphocyte activation antigen CD86 isoform X1 [K05413]
* IL12B (108409190): interleukin-12 subunit beta [K05425]
* IL5 (108404046): interleukin-5 isoform X1 [K05428]
* IL2 (108383567): interleukin-2 [K05429]
* IL4 (108390065): interleukin-4 [K05430]
* IL10 (108403017): interleukin-10 isoform X1 [K05443]
* CD28 (108408617): T-cell-specific surface glycoprotein CD28 [K06470]
* 108388563: class I histocompatibility antigen, Gogo-B*0201 alpha chain-like isoform X1 [K06751]
* 108390694: H-2 class I histocompatibility antigen, Q10 alpha chain-like isoform X1 [K06751]
* 108391347: MHC class I antigen [K06751]
* 108391351: patr class I histocompatibility antigen, A-126 alpha chain-like isoform X2 [K06751]
* 108399725: HLA class I histocompatibility antigen, alpha chain G-like [K06751]
* 108384187: boLa class II histocompatibility antigen, DQB*0101 beta chain-like [K06752]
* 108384189: HLA class II histocompatibility antigen, DQ alpha 2 chain-like [K06752]
* 108384190: LOW QUALITY PROTEIN: HLA class II histocompatibility antigen, DO beta chain [K06752]
* 108396370: HLA class II histocompatibility antigen, DO alpha chain [K06752]
* 108396399: HLA class II histocompatibility antigen, DM alpha chain isoform X1 [K06752]
* 108396410: HLA class II histocompatibility antigen, DM beta chain isoform X1 [K06752]
* 108401011: HLA class II histocompatibility antigen, DO beta chain-like isoform X1 [K06752]
* 108410362: DLA class II histocompatibility antigen, DR-1 beta chain-like [K06752]
* 108410363: HLA class II histocompatibility antigen, DR alpha chain [K06752]
* PRF1 (108398002): perforin-1 isoform X2 [K07818]
* 108400760: T-cell receptor beta chain V region [K10785]

The pathway described above: Allograft rejection - Manis javanica (Malayan pangolin)
KEGG pathway mjv05330
Class: Human Diseases > Immune disease

Allograft rejection is the consequence of the recipient's alloimmune response to nonself antigens expressed by donor tissues. After transplantation of organ allografts, there are two pathways of antigen presentation. In the direct pathway, recipient T cells react to intact allogeneic MHC molecules expressed on the surface of donor cells. This pathway would activate host CD4 or CD8 T cells. In contrast, donor MHC molecules (and all other proteins) shed from the graft can be taken up by host APCs and presented to recipient T cells in the context of self-MHC molecules - the indirect pathway. Such presentation activates predominantly CD4 T cells. A direct cytotoxic T-cell attack on graft cells can be made only by T cells that recognize the graft MHC molecules directly. Nontheless, T cells with indirect allospecificity can contribute to graft rejection by activating macrophages, which cause tissue injury and fibrosis, and are also likely to be important in the development of an alloantibody response to graft.
